1,6-anhydro-N-acetylmuramate degradation in Pseudomonas guineae

Class: Amino-sugar metabolism. Proteins placed by automatic annotation (unreviewed entries).

Member: anhydro-N-acetylmuramic acid kinase (EC 2.7.1.170). Genes: anmK (SAMN05216206_3318, A0A1I3MZL9)
  1,6-anhydro-N-acetyl-beta-muramate + ATP + H2O = N-acetyl-D-muramate 6-phosphate + ADP + H(+) [RHEA:24952]
